Organism: Mycobacterium shinjukuense. Proteins placed by automatic annotation (unreviewed entries).

Member: cytochrome-c oxidase (EC 7.1.1.9). Genes: ctaD_1 (MSHI_06400, A0A7I7MK88), ctaD_2 (MSHI_10440, A0A7I7MLM0)
  4 Fe(II)-[cytochrome c] + O2 + 8 H(+)(in) = 4 Fe(III)-[cytochrome c] + 2 H2O + 4 H(+)(out) [RHEA:11436]

Pathway: oxidative phosphorylation (energy metabolism) in Mycobacterium shinjukuense.
